MapMan bin: Lipid metabolism > lipid degradation > fatty acid degradation > core beta-oxidation > multifunctional enzyme (MFP)
Species: Musa acuminata
Database: MapMan bin assignment (PLAZA 5.0)
Identifier: 5.7.3.2.2
Parent bin: Lipid metabolism > lipid degradation > fatty acid degradation > core beta-oxidation

Genes assigned to this bin (4):
Ma02_g03660, Ma03_g25310, Ma07_g14330, Ma08_g21270
